One subsystem of EMBL GEMs Ornithinibacillus scapharcae TW25, a genome-scale metabolic model of Ornithinibacillus scapharcae TW25: 11 reactions and 6 genes.
The model file names no subsystems; reactions are grouped by the subsystem or pathway that their identifiers have in BiGG, VMH, KEGG or MetaCyc, so a group may be only a fragment of its pathway.

reaction | equation | compartment | EC | gene rule | PMID
N-Acetylneuraminate pyruvate-lyase | N-Acetyl-D-mannosamine + H2O + Phosphoenolpyruvate → N-Acetylneuraminate + Phosphate | cytosol | 2.5.1.56 | WP_010097578.1 | -
Murein D,D-carboxypeptidase (murein5p3p) (periplasm) | H2O + Two linked disacharide pentapeptide and tripeptide murein units (uncrosslinked, middle of chain) → D-Alanine + Two linked disacharide tetrapeptide and tripeptide murein units (uncrosslinked, middle of chain) | periplasm | 3.4.16.4 | WP_010096495.1 | -
Murein polymerizing transglycosylase | 2 Undecaprenyl-diphospho-N-acetylmuramoyl-(N-acetylglucosamine)-L-ala-D-glu-meso-2,6-diaminopimeloyl-D-ala-D-ala [cytosol] → 2 H+ [cytosol] + 2 Undecaprenyl diphosphate [cytosol] + Two linked disacharide pentapeptide murein units (uncrosslinked, middle of chain) [periplasm] | several | - | WP_010096787.1 or WP_010099503.1 | -
Murein crosslinking transpeptidase 1A:(A2pm->D-ala) (periplasm) | Two linked disacharide pentapeptide murein units (uncrosslinked, middle of chain) → D-Alanine + Two disacharide linked murein units, pentapeptide crosslinked tetrapeptide (A2pm->D-ala) (middle of chain) | periplasm | - | WP_010095062.1 or WP_050801654.1 | -
Murein D,D-carboxypeptidase (murein5px4p) (periplasm) | H2O + Two disacharide linked murein units, pentapeptide crosslinked tetrapeptide (A2pm->D-ala) (middle of chain) → D-Alanine + Two disacharide linked murein units, tetrapeptide corsslinked tetrapeptide (A2pm->D-ala) (middle of chain) | periplasm | 3.4.16.4 | WP_010096495.1 | -
Murein crosslinking transpeptidase 1B:(A2pm->A2pm) (periplasm) | Two linked disacharide pentapeptide murein units (uncrosslinked, middle of chain) → D-Alanyl-D-alanine + Two disacharide linked murein units, pentapeptide corsslinked tripeptide (A2pm->A2pm) (middle of chain) | periplasm | - | WP_050801654.1 | -
Murein D,D-carboxypeptidase (murein5p5p) (periplasm) | H2O + Two linked disacharide pentapeptide murein units (uncrosslinked, middle of chain) → D-Alanine + Two linked disacharide pentapeptide and tetrapeptide murein units (uncrosslinked, middle of chain) | periplasm | 3.4.16.4 | WP_010096495.1 | -
Murein D,D-carboxypeptidase (murein5p4p) (periplasm) | H2O + Two linked disacharide pentapeptide and tetrapeptide murein units (uncrosslinked, middle of chain) → D-Alanine + Two linked disacharide tetrapeptide murein units (uncrosslinked, middle of chain) | periplasm | 3.4.16.4 | WP_010096495.1 | -
Murein polymerizing transglycosylase 2 (three linked units) | Undecaprenyl-diphospho-N-acetylmuramoyl-(N-acetylglucosamine)-L-ala-D-glu-meso-2,6-diaminopimeloyl-D-ala-D-ala [cytosol] + Two linked disacharide pentapeptide murein units (uncrosslinked, middle of chain) [periplasm] → H+ [cytosol] + Undecaprenyl diphosphate [cytosol] + Three linked disacharide pentapeptide murein units (uncrosslinked, middle of chain) [periplasm] | several | - | - | -
Murein crosslinking transpeptidase 1A:(A2pm->D-ala) (periplasm) | Three linked disacharide pentapeptide murein units (uncrosslinked, middle of chain) → 2 D-Alanine + Three disacharide linked murein units (pentapeptide crosslinked tetrapeptide (A2pm->D-ala) tetrapeptide corsslinked tetrapeptide (A2pm->D-ala)) (middle of chain) | periplasm | - | WP_010095062.1 or WP_050801654.1 | -
Murein D,D-carboxypeptidase (murein5px4px4p) (periplasm) | H2O + Three disacharide linked murein units (pentapeptide crosslinked tetrapeptide (A2pm->D-ala) tetrapeptide corsslinked tetrapeptide (A2pm->D-ala)) (middle of chain) → D-Alanine + Three disacharide linked murein units (tetrapeptide crosslinked tetrapeptide (A2pm->D-ala) & tetrapeptide corsslinked tetrapeptide (A2pm->D-ala)) (middle of chain) | periplasm | 3.4.16.4 | WP_010096495.1 | -

Genes: WP_010097578.1, WP_010095062.1, WP_050801654.1, WP_010096495.1, WP_010096787.1, WP_010099503.1

Subsystem: Murein Biosynthesis